Aeromicrobium_sp__Leaf245_SEED_model (roschlec/phdproject): Terpenoid backbone biosynthesis
Organism: Aeromicrobium sp. Leaf245
14 reactions and 10 genes.
The model file names no subsystems; reactions are grouped by the subsystem or pathway that their identifiers have in BiGG, VMH, KEGG or MetaCyc, so a group may be only a fragment of its pathway.

1. dimethyallyl diphosphate:NADP+ oxidoreductase (rxn04996_c0), EC 1.17.1.2
   NADPH + H+ + 1-Hydroxy-2-methyl-2-butenyl 4-diphosphate → H2O + NADP + DMAPP  (cytosol_0)
   Genes: fig|1736306.4.peg.852

2. Isopentenyl-diphosphate delta3-delta2-isomerase (rxn00830_c0), EC 5.3.3.2
   Isopentenyldiphosphate ⇌ DMAPP  (cytosol_0)
   Genes: fig|1736306.4.peg.2793

3. Dimethylallyl-diphosphate:isopentenyl-diphosphate (rxn01213_c0), EC 2.5.1.1
   Isopentenyldiphosphate + DMAPP → PPi + H+ + Geranyldiphosphate  (cytosol_0)
   Genes: fig|1736306.4.peg.2511 and (fig|1736306.4.peg.2511 or fig|1736306.4.peg.2291) and unknown gene and fig|1736306.4.peg.2511

4. Geranyl-diphosphate:isopentenyl-diphosphate geranyltrans-transferase (rxn01466_c0), EC 2.5.1.10
   Isopentenyldiphosphate + Geranyldiphosphate → PPi + H+ + Farnesyldiphosphate  (cytosol_0)
   Genes: fig|1736306.4.peg.2511 and unknown gene and (fig|1736306.4.peg.2291 or fig|1736306.4.peg.2511) and fig|1736306.4.peg.2511

5. trans trans Farnesyl diphosphate isopentenyl diphosphate farnesyltranstransferase (rxn01486_c0), EC 2.5.1.29
   Isopentenyldiphosphate + Farnesyldiphosphate → PPi + H+ + Geranylgeranyl diphosphate  (cytosol_0)
   Genes: fig|1736306.4.peg.2511 or (fig|1736306.4.peg.2511 or fig|1736306.4.peg.2291)

6. Undecaprenyl diphosphate synthase (rxn09345_c0), EC 2.5.1.31
   8 Isopentenyldiphosphate + Farnesyldiphosphate ⇌ 8 PPi + 8 H+ + Bactoprenyl diphosphate  (cytosol_0)
   Genes: fig|1736306.4.peg.2118 or fig|1736306.4.peg.874

7. 1-Deoxy-D-xylulose-5-phosphate isomeroreductase (rxn03958_c0), EC 1.1.1.267
   NADP + 2-C-methyl-D-erythritol4-phosphate ⇌ NADPH + H+ + 1-deoxy-D-xylulose5-phosphate  (cytosol_0)
   Genes: fig|1736306.4.peg.1607

8. 1-hydroxy-2-methyl-2-(E)-butenyl 4-diphosphate reductase (dmpp) (rxn08352_c0), EC 1.17.1.2
   NADH + H+ + 1-Hydroxy-2-methyl-2-butenyl 4-diphosphate → H2O + NAD + DMAPP  (cytosol_0)
   Genes: fig|1736306.4.peg.852

9. ATP:(R)-mevalonate 5-phosphotransferase (rxn01607_c0), EC 2.7.1.36
   ATP + Mevalonic acid ⇌ ADP + H+ + 5-phosphomevalonate  (cytosol_0)
   Genes: fig|1736306.4.peg.252

10. isopentenyl diphosphate NAD oxidoreductase (rxn08756_c0), EC 1.17.1.2
   NADH + H+ + 1-Hydroxy-2-methyl-2-butenyl 4-diphosphate → H2O + NAD + Isopentenyldiphosphate  (cytosol_0)
   Genes: fig|1736306.4.peg.852

11. CTP: 2-C-Methyl-D-erythritol 4-phosphate cytidylyltransferase (rxn03907_c0), EC 2.7.7.60
   CTP + 2-C-methyl-D-erythritol4-phosphate ⇌ PPi + 4--cytidine5-diphospho-2-C-methyl-D-erythritol  (cytosol_0)
   Genes: fig|1736306.4.peg.2054

12. ATP 4 Cytidine 5 diphospho 2 C methyl D erythritol 2 phosphotransferase (rxn03908_c0), EC 2.7.1.148
   ATP + 4--cytidine5-diphospho-2-C-methyl-D-erythritol → H+ + ADP + 2-phospho-4--cytidine5-diphospho-2-C-methyl-D-erythritol  (cytosol_0)
   Genes: unknown gene

13. 2 Phospho 4 cytidine 5 diphospho 2 C methyl D erythritol CMP lyase cyclizing (rxn03910_c0), EC 4.6.1.12
   2-phospho-4--cytidine5-diphospho-2-C-methyl-D-erythritol ⇌ CMP + 2-C-methyl-D-erythritol2-4-cyclodiphosphate  (cytosol_0)
   Genes: fig|1736306.4.peg.3130

14. isopentenyl-diphosphate:NAD(P)+ oxidoreductase (rxn04113_c0), EC 1.17.1.2
   NADPH + H+ + 1-Hydroxy-2-methyl-2-butenyl 4-diphosphate → H2O + NADP + Isopentenyldiphosphate  (cytosol_0)
   Genes: fig|1736306.4.peg.852